Organism: Brassica oleracea

Inferred computationally, by protein orthology, from the curated rice pathway; names of forms and residue numbers follow that pathway's proteins.

Steps:

Step 1. Binding of ORC at replication origin
Reaction: ATP + ORC1-6 + origin of replication → Origin of replication:ORC1-6
Takes place in: nucleoplasm
Where:
  ORC1-6 = complex of LOC106313251, LOC106342227, LOC106315833, Homologues of ORC4, Homologues of ORC5, LOC106310486
  Homologues of ORC4 = any of LOC106327065, LOC106306125
  Homologues of ORC5 = any of LOC106296699, Bo8g091490
  Origin of replication:ORC1-6 = complex of ORC1-6, origin of replication

Genes (8): Bo8g091490, LOC106296699, LOC106306125, LOC106310486, LOC106313251, LOC106315833, LOC106327065, LOC106342227

Name of the pathway: Assembly of pre-replication complex
Plant Reactome R-BOL-9640882

Part of: G1/S transition